Organism: Triticum turgidum
Source: MapMan bin assignment (PLAZA 5.0)

Genes assigned to this bin (1):
- TRITD1Bv1G176370

MapMan bin: Carbohydrate metabolism > plastidial glycolysis > phosphoglycerate kinase
Identifier: 3.12.5
Parent bin: Carbohydrate metabolism > plastidial glycolysis
